FMN biosynthesis in Fusarium sarcochroum

Class: Cofactor biosynthesis. Proteins placed by automatic annotation (unreviewed entries).

Sub-pathway: FMN from riboflavin (ATP route)
Step 1 of 1: riboflavin kinase (EC 2.7.1.26). Genes: FSARC_13777 (A0A8H4SYZ8), FSARC_6195 (A0A8H4TY46)
  riboflavin + ATP = FMN + ADP + H(+) [RHEA:14357]
